One subsystem of Photobacterium_phosphoreum_S19_bc15_testmultiplegenomes (TheMEMOLab/SalmonMicrobialGenomeAtlas_SMGA), a genome-scale metabolic model of Photobacterium phosphoreum: 7 reactions and 5 genes.
The model file names no subsystems; reactions are grouped by the subsystem or pathway that their identifiers have in BiGG, VMH, KEGG or MetaCyc, so a group may be only a fragment of its pathway.

reaction | equation | compartment | EC | gene rule | PMID
UDP N acetylmuramoyl L alanyl D glutamyl L lysine alanyl D alanine | ATP + D-Alanyl-D-alanine + UDP-N-acetylmuramoyl-L-alanyl-gamma-D-glutamyl-L-lysine → H+ + ADP + Phosphate + UDP-N-acetylmuramoyl-L-alanyl-gamma-D-glutamyl-L-lysyl-D-alanyl-D-alanine | cytosol | 6.3.2.10 | Photobacterium_phosphoreum_S19_bc15__testmultiplegenomes.RAST.CDS.710 | -
UDPMurAcoyl L Ala D gamma Glu L Lys D Ala D Ala undecaprenyl phosphate phospho N acetylmuramoyl pentapeptide transferase | UDP-N-acetylmuramoyl-L-alanyl-gamma-D-glutamyl-L-lysyl-D-alanyl-D-alanine + Undecaprenyl phosphate ⇌ UMP + Undecaprenyl-diphospho-N-acetylmuramoyl-L-alanyl-gamma-D-glutamyl-L-lysyl-D-alanyl-D-alanine | cytosol | 2.7.8.13 | Photobacterium_phosphoreum_S19_bc15__testmultiplegenomes.RAST.CDS.711 | -
UDP N acetyl D glucosamine N acetyl alpha D muramyloyl L Ala gamma D Glu L Lys D Ala D Ala diphosphoundecaprenol 4 beta N acetylglucosaminlytransferase | UDP-N-acetyl-D-glucosamine + Undecaprenyl-diphospho-N-acetylmuramoyl-L-alanyl-gamma-D-glutamyl-L-lysyl-D-alanyl-D-alanine ⇌ UDP + Undecaprenyl-diphospho-N-acetylmuramoyl-(N-acetylglucosamine)-L-alanyl-gamma-D-glutamyl-L-lysyl-D-alanyl-D-alanine | cytosol | 2.4.1.227 | Photobacterium_phosphoreum_S19_bc15__testmultiplegenomes.RAST.CDS.714 | -
Undecaprenyl diphospho N acetylmuramoyl N acetylglucosamine L alanyl gamma D glutamyl L lysyl D alanyl D alanine ammonia ligase ADP forming | ATP + Ammonium + Undecaprenyl-diphospho-N-acetylmuramoyl-(N-acetylglucosamine)-L-alanyl-gamma-D-glutamyl-L-lysyl-D-alanyl-D-alanine → H+ + ADP + Phosphate + Undecaprenyl-diphospho-N-acetylmuramoyl-(N-acetylglucosamine)-L-alanyl-D-isoglutaminyl-L-lysyl-D-alanyl-D-alanine | cytosol | 6.3.5.- | Photobacterium_phosphoreum_S19_bc15__testmultiplegenomes.RAST.CDS.228 | -
UDP N acetylmuramoyl L alanyl gamma D glutamyl meso 2 6 diaminopimeloyl D alanyl D alanine undecaprenyl phosphate phospho N acetylmuramoyl pentapeptide transferase | UDP-N-acetylmuramoyl-L-alanyl-D-glutamyl-meso-2,6-diaminopimeloyl-D-alanyl-D-alanine + Undecaprenyl phosphate ⇌ UMP + Undecaprenyl-diphospho-N-acetylmuramoyl-L-alanyl-D-glutamyl-meso-2,6-diaminopimeloyl-D-alanyl-D-alanine | cytosol | 2.7.8.13 | Photobacterium_phosphoreum_S19_bc15__testmultiplegenomes.RAST.CDS.711 | -
UDP N acetyl D glucosamine undecaprenyl diphospho N acetylmuramoyl L alanyl gamma D glutamyl meso 2 6 diaminopimeloyl D alanyl D alanine 4 beta N acetylglucosaminlytransferase | UDP-N-acetyl-D-glucosamine + Undecaprenyl-diphospho-N-acetylmuramoyl-L-alanyl-D-glutamyl-meso-2,6-diaminopimeloyl-D-alanyl-D-alanine ⇌ UDP + Undecaprenyl-diphospho-N-acetylmuramoyl-(N-acetylglucosamine)-L-ala-D-glu-meso-2,6-diaminopimeloyl-D-ala-D-ala | cytosol | 2.4.1.227 | Photobacterium_phosphoreum_S19_bc15__testmultiplegenomes.RAST.CDS.714 | -
undecaprenyl diphosphate phosphohydrolase | H2O + Undecaprenyl diphosphate → 2 H+ + Phosphate + Undecaprenyl phosphate | cytosol | 3.6.1.27 | Photobacterium_phosphoreum_S19_bc15__testmultiplegenomes.RAST.CDS.7 | -

Subsystem: Peptidoglycan biosynthesis